FMN biosynthesis in Acetoanaerobium noterae

Class: Cofactor biosynthesis. Proteins placed by automatic annotation (unreviewed entries).

Sub-pathway: FMN from riboflavin (ATP route)
Step 1 of 1: riboflavin kinase (EC 2.7.1.26); FAD synthase (EC 2.7.7.2). Genes: SAMN02745120_0411 (A0A1T4ZUC3)
  riboflavin + ATP = FMN + ADP + H(+) [RHEA:14357]
  FMN + ATP + H(+) = FAD + diphosphate [RHEA:17237]
